EMBL GEMs Micromonospora siamensis DSM 45097: Nucleotide Salvage Pathway
Organism: Micromonospora siamensis DSM 45097
107 reactions and 68 genes.
The model file names no subsystems; reactions are grouped by the subsystem or pathway that their identifiers have in BiGG, VMH, KEGG or MetaCyc, so a group may be only a fragment of its pathway.

- 2',3'-Cyclic UMP + H2O -> 3'-UMP + H+ in the periplasm. 2',3'-cyclic-nucleotide phosphodiesterase (UMP) (periplasm) (EC 3.1.4.16), encoded by WP_088971512.1.
- 3'-UMP + H2O -> Phosphate + Uridine in the periplasm. 3'-nucleotidase (UMP) (periplasm) (EC 3.1.3.6), encoded by WP_088971512.1.
- 2',3'-Cyclic CMP + H2O -> 3'-cmp + H+ in the periplasm. 2',3'-cyclic-nucleotide phosphodiesterase (CMP) (periplasm) (EC 3.1.4.16), encoded by WP_088971512.1.
- 3'-cmp + H2O -> Cytidine + Phosphate in the periplasm. 3'-nucleotidase (CMP) (periplasm) (EC 3.1.3.6), encoded by WP_088971512.1.
- 2',3'-Cyclic AMP + H2O -> 3'-AMP + H+ in the periplasm. 2',3'-cyclic-nucleotide phosphodiesterase (AMP) (periplasm) (EC 3.1.4.16), encoded by WP_088971512.1.
- 3'-AMP + H2O -> Adenosine + Phosphate in the periplasm. 3'-nucleotidase (AMP) (periplasm) (EC 3.1.3.6), encoded by WP_088971512.1.
- 2',3'-Cyclic GMP + H2O -> 3'-GMP + H+ in the periplasm. 2',3'-cyclic-nucleotide phosphodiesterase (GMP) (periplasm) (EC 3.1.4.16), encoded by WP_088971512.1.
- 3'-GMP + H2O -> Guanosine + Phosphate in the periplasm. 3'-nucleotidase (GMP) (periplasm) (EC 3.1.3.6), encoded by WP_088971512.1.
- AMP + ATP <-> 2 ADP in the cytosol. Adenylate kinase (EC 2.7.4.3), encoded by WP_088973232.1.
- AMP + GTP <-> ADP + GDP in the cytosol. Adentylate kinase (GTP) (EC 2.7.4.4), encoded by WP_088973232.1.
- ATP -> CAMP + Diphosphate in the cytosol. Adenylate cyclase (EC 4.6.1.1), encoded by WP_088968828.1 or WP_088972407.1 or WP_088973335.1.
- CAMP + H2O -> AMP + H+ in the cytosol. 3',5'-cyclic-nucleotide phosphodiesterase (EC 3.1.4.53), encoded by WP_088970167.1 or WP_088973378.1.
- ADPribose + H2O -> AMP + 2 H+ + Alpha-D-Ribose 5-phosphate in the cytosol. ADPribose diphosphatase (EC 3.6.1.13), encoded by WP_088969151.1 or WP_088971035.1 or WP_088971054.1 or WP_088971422.1 or WP_088973086.1.
- 2 ATP + H+ -> P1,P4-Bis(5'-adenosyl) tetraphosphate + Diphosphate in the cytosol. Ap4A synthetase (EC 2.7.7), encoded by WP_088968764.1.
- P1,P4-Bis(5'-adenosyl) tetraphosphate + H2O -> 2 ADP + 2 H+ in the cytosol. Ap4A hydrolase (EC 3.6.1.41), encoded by WP_088970877.1.
- ATP + H+ + H2O -> ITP + Ammonium in the cytosol. ATP amine hydrolysis (spontaneous) (EC 3.5.4.18), spontaneous (no gene).
- AMP + ITP <-> ADP + IDP in the cytosol. Adentylate kinase (ITP), encoded by WP_088973232.1.
- H2O + ITP -> H+ + IDP + Phosphate in the cytosol. Nucleoside-triphosphatase (ITP) (EC 3.6.1.5), encoded by WP_088974010.1.
- H2O + ITP -> H+ + IMP + Diphosphate in the cytosol. Nucleoside triphosphate pyrophosphorylase (itp) (EC 3.6.1.8), encoded by WP_088970096.1.
- Cytosine + H+ + H2O -> Ammonium + Uracil in the cytosol. Cytosine deaminase (EC 3.5.4.1), encoded by WP_088973381.1.
- Deoxyuridine + Phosphate <-> 2-Deoxy-D-ribose 1-phosphate + Uracil in the cytosol. Deoxyuridine phosphorylase (EC 2.4.2.4), encoded by WP_088968878.1.
- Deoxyadenosine + Phosphate <-> 2-Deoxy-D-ribose 1-phosphate + Adenine in the cytosol. Purine-nucleoside phosphorylase (Deoxyadenosine) (EC 2.4.2.1), encoded by WP_088968878.1.
- Deoxyguanosine + Phosphate <-> 2-Deoxy-D-ribose 1-phosphate + Guanine in the cytosol. Purine-nucleoside phosphorylase (Deoxyguanosine) (EC 2.4.2.4), encoded by WP_088968878.1.
- Deoxyinosine + Phosphate <-> 2-Deoxy-D-ribose 1-phosphate + Hypoxanthine in the cytosol. Purine-nucleoside phosphorylase (Deoxyinosine) (EC 2.4.2.4), encoded by WP_088968878.1.
- Phosphate + Thymidine <-> 2-Deoxy-D-ribose 1-phosphate + Thymine in the cytosol. Thymidine phosphorylase (EC 2.4.2.4), encoded by WP_088969736.1.
- Hypoxanthine + 5-Phospho-alpha-D-ribose 1-diphosphate -> IMP + Diphosphate in the cytosol. Hypoxanthine phosphoribosyltransferase (Hypoxanthine) (EC 2.4.2.8), encoded by WP_088968799.1.
- Inosine + Phosphate <-> Hypoxanthine + Alpha-D-Ribose 1-phosphate in the cytosol. Purine-nucleoside phosphorylase (Inosine) (EC 2.4.2.15), encoded by WP_088968878.1.
- Adenosine + Phosphate <-> Adenine + Alpha-D-Ribose 1-phosphate in the cytosol. Purine-nucleoside phosphorylase (Adenosine) (EC 2.4.2.1), encoded by WP_088968878.1.
- Adenine + 5-Phospho-alpha-D-ribose 1-diphosphate -> AMP + Diphosphate in the cytosol. Adenine phosphoribosyltransferase (EC 2.4.2.8), encoded by WP_088969134.1 or WP_088973670.1.
- Guanosine + Phosphate <-> Guanine + Alpha-D-Ribose 1-phosphate in the cytosol. Purine-nucleoside phosphorylase (Guanosine) (EC 2.4.2.15), encoded by WP_088968878.1.
- Guanine + H+ + H2O -> Ammonium + Xanthine in the cytosol. Guanine deaminase (EC 3.5.4.3), encoded by WP_088973797.1.
- Phosphate + Xanthosine <-> Alpha-D-Ribose 1-phosphate + Xanthine in the cytosol. Purine-nucleoside phosphorylase (Xanthosine) (EC 2.4.2.1), encoded by WP_088968878.1.
- Guanine + 5-Phospho-alpha-D-ribose 1-diphosphate -> GMP + Diphosphate in the cytosol. Guanine phosphoribosyltransferase (EC 2.4.2.8), encoded by WP_088968799.1 or WP_088973670.1.
- ATP + GMP <-> ADP + GDP in the cytosol. Guanylate kinase (GMP:ATP) (EC 2.7.4.8), encoded by WP_088970962.1.
- GMP + H2O -> Guanosine + Phosphate in the cytosol. 5'-nucleotidase (GMP) (EC 3.1.3.5), encoded by WP_088971512.1.
- 5-Phospho-alpha-D-ribose 1-diphosphate + Uracil -> Diphosphate + UMP in the cytosol. Uracil phosphoribosyltransferase (EC 2.4.2.9), encoded by WP_088969759.1 or WP_088970953.1.
- H2O + UMP -> Phosphate + Uridine in the cytosol. 5'-nucleotidase (UMP) (EC 3.1.3.5), encoded by WP_088971150.1 or WP_088971512.1 or WP_088972209.1.
- ATP + Uridine -> ADP + H+ + UMP in the cytosol. Uridine kinase  ATPUridine (EC 2.7.1.48), encoded by WP_088969742.1 or WP_088973071.1.
- ATP + UMP <-> ADP + UDP in the cytosol. UMP kinase (EC 2.7.4.4), encoded by WP_088970281.1 or WP_088970966.1 or WP_088971040.1.
- GTP + Uridine -> GDP + H+ + UMP in the cytosol. Uridine kinase (GTP:Uridine) (EC 2.7.1.48), encoded by WP_088969742.1 or WP_088973071.1.
- ATP + CMP <-> ADP + CDP in the cytosol. Cytidylate kinase (CMP) (EC 2.7.4.25), encoded by WP_088970966.1 or WP_088971040.1.
- ATP + CDP <-> ADP + CTP in the cytosol. Nucleoside-diphosphate kinase (ATP:CDP) (EC 2.7.4.6), encoded by WP_088972757.1.
- CTP + H2O -> CDP + H+ + Phosphate in the cytosol. Nucleoside-triphosphatase (CTP) (EC 3.6.1.5), encoded by WP_088974010.1.
- CDP + Reduced thioredoxin -> DCDP + H2O + Oxidized thioredoxin in the cytosol. Ribonucleoside-diphosphate reductase (CDP) (EC 1.17.4.1), encoded by WP_088969031.1 or WP_088969667.1 or WP_088970434.1 or (WP_088973433.1 and WP_088973434.1).
- ATP + DCMP <-> ADP + DCDP in the cytosol. Cytidylate kinase (dCMP) (EC 2.7.4.25), encoded by WP_088970966.1 or WP_088971040.1.
- ATP + DCDP <-> ADP + DCTP in the cytosol. Nucleoside-diphosphate kinase (ATP:dCDP) (EC 2.7.4.6), encoded by WP_088972757.1.
- DCTP + H+ + H2O -> DUTP + Ammonium in the cytosol. DCTP deaminase (EC 3.5.4.13), encoded by WP_088969122.1.
- DUTP + H2O -> DUMP + H+ + Diphosphate in the cytosol. DUTP diphosphatase (EC 3.6.1.23), encoded by WP_088969832.1 or WP_088970470.1.
- DUMP + H2O -> Deoxyuridine + Phosphate in the cytosol. 5'-nucleotidase (dUMP) (EC 3.1.3.89), encoded by WP_088971150.1 or WP_088971512.1 or WP_088972209.1.
- ATP + Deoxyuridine -> ADP + DUMP + H+ in the cytosol. Deoxyuridine kinase (ATP:Deoxyuridine) (EC 2.7.1.21), encoded by WP_088971448.1.
- DUMP + 5,10-Methylenetetrahydrofolate -> 7,8-Dihydrofolate + DTMP in the cytosol. Thymidylate synthase (EC 2.1.1.45), encoded by WP_088973594.1.
- ATP + DTMP <-> ADP + DTDP in the cytosol. DTMP kinase (EC 2.7.4.9), encoded by WP_088969420.1.
- ATP + DTDP <-> ADP + DTTP in the cytosol. Nucleoside-diphosphate kinase (ATP:dTDP) (EC 2.7.4.6), encoded by WP_088972757.1.
- DTTP + H2O -> DTMP + H+ + Diphosphate in the cytosol. Nucleoside triphosphate pyrophosphorylase (dttp) (EC 3.6.1.19), encoded by WP_088969832.1.
- DTMP + H2O -> Phosphate + Thymidine in the cytosol. 5'-nucleotidase (dTMP) (EC 3.1.3.89), encoded by WP_088971150.1 or WP_088971512.1 or WP_088972209.1.
- ATP + Thymidine -> ADP + DTMP + H+ in the cytosol. Thymidine kinase (ATP:thymidine) (EC 2.7.1.21), encoded by WP_088971448.1.
- ATP + DUDP <-> ADP + DUTP in the cytosol. Nucleoside-diphosphate kinase (ATP:dUDP) (EC 2.7.4.6), encoded by WP_088972757.1.
- DCTP + H2O -> DCMP + H+ + Diphosphate in the cytosol. Nucleoside triphosphate pyrophosphorylase (dctp) (EC 3.6.1.65), encoded by WP_088969832.1 or WP_088971195.1 or WP_088973086.1 or WP_088973685.1.
- DCMP + H2O -> Deoxycytidine + Phosphate in the cytosol. 5'-nucleotidase (dCMP) (EC 3.1.3.89), encoded by WP_088971512.1.
- Deoxycytidine + H+ + H2O -> Deoxyuridine + Ammonium in the cytosol. Deoxycytidine deaminase (EC 3.5.4.5), encoded by WP_088970786.1.
- CTP + H2O -> CMP + H+ + Diphosphate in the cytosol. Nucleoside triphosphate pyrophosphorylase (ctp) (EC 3.6.1.8), encoded by WP_088969832.1 or WP_088971195.1 or WP_088973086.1 or WP_088973685.1.
- 2 GTP -> 2 Diphosphate + Cyclic diguanosine monophosphate in the cytosol. Diguanylate cyclase, encoded by WP_088969035.1 or WP_088969543.1 or WP_088969684.1 or WP_088970315.1 or WP_088971197.1 or WP_088972946.1 or WP_088973260.1 or WP_088973546.1 or WP_088973775.1.
- GTP + 2 H2O -> GMP + 2 H+ + 2 Phosphate in the cytosol. GTP diphosphohydrolase (EC 3.6.1.5), encoded by WP_088970915.1.
- GTP + H+ + H2O -> Ammonium + XTP in the cytosol. GTP amine hydrolysis (spontaneous), spontaneous (no gene).
- H2O + XTP -> H+ + Diphosphate + Xanthosine 5'-phosphate in the cytosol. Nucleoside triphosphate pyrophosphorylase (xtp) (EC 3.6.1.66), encoded by WP_088970096.1.
- H2O + Xanthosine 5'-phosphate -> Phosphate + Xanthosine in the cytosol. 5'-nucleotidase (XMP) (EC 3.1.3.5), encoded by WP_088971512.1.
- GTP -> 3',5'-Cyclic GMP + Diphosphate in the cytosol. Guanylate cyclase (EC 4.6.1.2), encoded by WP_088968828.1.
- 3',5'-Cyclic GMP + H2O -> GMP + H+ in the cytosol. 3',5'-cyclic-nucleotide phosphodiesterase (EC 3.1.4.35), encoded by WP_088970167.1 or WP_088973378.1.
- H2O + 5-Phosphoguanylyl(3->5)guanosine -> 2 GMP + H+ in the cytosol. Linear diguanylate phosphodiesterase, no gene assigned.
- ATP + GDP <-> ADP + GTP in the cytosol. Nucleoside-diphosphate kinase (ATP:GDP) (EC 2.7.4.6), encoded by WP_088972757.1.
- ATP + UDP <-> ADP + UTP in the cytosol. Nucleoside-diphosphate kinase (ATP:UDP) (EC 2.7.4.6), encoded by WP_088972757.1.
- H2O + UTP -> H+ + Diphosphate + UMP in the cytosol. Nucleoside triphosphate pyrophosphorylase (utp) (EC 3.6.1.8), encoded by WP_088969832.1.
- ATP + H+ + Nicotinate D-ribonucleotide <-> Deamino-NAD+ + Diphosphate in the cytosol. Nicotinate-nucleotide adenylyltransferase (EC 2.7.7.18), encoded by WP_088971899.1 or WP_088972734.1.
- H2O + Xanthosine 5'-phosphate -> Phosphate + Xanthosine in the periplasm. 5'-nucleotidase (XMP) (EC 3.1.3.5), encoded by WP_088968848.1.
- H2O + IMP -> Inosine + Phosphate in the periplasm. 5'-nucleotidase (IMP) (EC 3.1.3.5), encoded by WP_088968848.1.
- H2O + UMP -> Phosphate + Uridine in the periplasm. 5'-nucleotidase (UMP) (EC 3.1.3.5), encoded by WP_088968848.1.
- DCMP + H2O -> Deoxycytidine + Phosphate in the periplasm. 5'-nucleotidase (dCMP) (EC 3.1.3.89), encoded by WP_088968848.1.
- CMP + H2O -> Cytidine + Phosphate in the cytosol. 5'-nucleotidase (CMP) (EC 3.1.3.91), encoded by WP_088971512.1.
- Cytidine + H+ + H2O -> Ammonium + Uridine in the cytosol. Cytidine deaminase (EC 3.5.4.5), encoded by WP_088969735.1 or WP_088970786.1.
- ATP + Cytidine -> ADP + CMP + H+ in the cytosol. ATP:cytidine 5'-phosphotransferase (EC 2.7.1.48), encoded by WP_088973071.1.
- Cytidine + GTP -> CMP + GDP + H+ in the cytosol. Cytidine kinase (GTP) (EC 2.7.1.48), encoded by WP_088969742.1 or WP_088973071.1.
- CMP + H2O -> Cytidine + Phosphate in the periplasm. 5'-nucleotidase (CMP) (EC 3.1.3.91), encoded by WP_088968848.1.
- DTMP + H2O -> Phosphate + Thymidine in the periplasm. 5'-nucleotidase (dTMP) (EC 3.1.3.89), encoded by WP_088968848.1.
- DAMP + H2O -> Deoxyadenosine + Phosphate in the periplasm. 5'-nucleotidase (dAMP) (EC 3.1.3.89), encoded by WP_088968848.1.
- AMP + H2O -> Adenosine + Phosphate in the cytosol. 5'-nucleotidase (AMP) (EC 3.1.3.5), encoded by WP_088971512.1.
- Adenosine + H+ + H2O -> Inosine + Ammonium in the cytosol. Adenosine deaminase (EC 3.5.4.4), encoded by WP_088969741.1 or WP_088970871.1.
- Adenosine + ATP -> ADP + AMP + H+ in the cytosol. Adenosine kinase (EC 2.7.1.74), encoded by WP_088972439.1 or WP_088973232.1.
- AMP + H2O -> Adenosine + Phosphate in the periplasm. 5'-nucleotidase (AMP) (EC 3.1.3.5), encoded by WP_088968848.1.
- DGMP + H2O -> Deoxyguanosine + Phosphate in the periplasm. 5'-nucleotidase (dGMP) (EC 3.1.3.89), encoded by WP_088968848.1.
- GMP + H2O -> Guanosine + Phosphate in the periplasm. 5'-nucleotidase (GMP) (EC 3.1.3.5), encoded by WP_088968848.1.
- GTP + H2O -> GDP + H+ + Phosphate in the cytosol. Nucleoside-triphosphatase (GTP) (EC 3.6.5.6), encoded by WP_088974010.1.
- GTP + H2O -> GMP + H+ + Diphosphate in the cytosol. Nucleoside triphosphate pyrophosphorylase (gtp) (EC 3.6.1.8), encoded by WP_088969832.1 or WP_088973153.1.
- ATP + H2O -> AMP + H+ + Diphosphate in the cytosol. Nucleoside triphosphate pyrophosphorylase (atp) (EC 3.6.1.8), encoded by WP_088969832.1.
- GTP + H2O -> Guanosine + Inorganic triphosphate in the cytosol. Nucleoside triphosphate tripolyhydrolase, encoded by WP_088972672.1.
- ADP + Reduced thioredoxin -> DADP + H2O + Oxidized thioredoxin in the cytosol. Ribonucleoside-diphosphate reductase (ADP) (EC 1.17.4.1), encoded by WP_088969031.1 or WP_088969667.1 or WP_088970434.1 or (WP_088973433.1 and WP_088973434.1).
- ATP + DAMP <-> ADP + DADP in the cytosol. Deoxyadenylate kinase (EC 2.7.4.3), encoded by WP_088969025.1 or WP_088973232.1.
- ATP + DADP <-> ADP + DATP in the cytosol. Nucleoside-diphosphate kinase (ATP:dADP) (EC 2.7.4.6), encoded by WP_088972757.1.
- DATP + H2O -> DAMP + H+ + Diphosphate in the cytosol. Nucleoside triphosphate pyrophosphorylase (datp) (EC 3.6.1.19), encoded by WP_088969832.1.
- DAMP + H2O -> Deoxyadenosine + Phosphate in the cytosol. 5'-nucleotidase (dAMP) (EC 3.1.3.89), encoded by WP_088971512.1.
- Deoxyadenosine + H+ + H2O -> Deoxyinosine + Ammonium in the cytosol. Deoxyadenosine deaminase (EC 3.5.4.4), encoded by WP_088970871.1.
- GDP + Reduced thioredoxin -> DGDP + H2O + Oxidized thioredoxin in the cytosol. Ribonucleoside-diphosphate reductase (GDP) (EC 1.17.4.1), encoded by WP_088969031.1 or WP_088969667.1 or WP_088970434.1 or (WP_088973433.1 and WP_088973434.1).
- ATP + DGMP <-> ADP + DGDP in the cytosol. Deoxyguanylate kinase (dGMP:ATP) (EC 2.7.4.8), encoded by WP_088970962.1.
- ATP + DGDP <-> ADP + DGTP in the cytosol. Nucleoside-diphosphate kinase (ATP:dGDP) (EC 2.7.4.6), encoded by WP_088972757.1.
- DGTP + H2O -> DGMP + H+ + Diphosphate in the cytosol. Nucleoside triphosphate pyrophosphorylase (dgtp) (EC 3.6.1.19), encoded by WP_088969832.1 or WP_088973153.1.
- DGMP + H2O -> Deoxyguanosine + Phosphate in the cytosol. 5'-nucleotidase (dGMP) (EC 3.1.3.89), encoded by WP_088971512.1.
- DGTP + H2O -> Deoxyguanosine + Inorganic triphosphate in the cytosol. Nucleoside triphosphate tripolyhydrolase (EC 3.1.5.1), encoded by WP_088972672.1.
- Reduced thioredoxin + UDP -> DUDP + H2O + Oxidized thioredoxin in the cytosol. Ribonucleoside-diphosphate reductase (UDP) (EC 1.17.4.1), encoded by WP_088969031.1 or WP_088969667.1 or WP_088970434.1 or (WP_088973433.1 and WP_088973434.1).

Genes: WP_088971512.1, WP_088969741.1, WP_088970871.1, WP_088973232.1, WP_088968828.1, WP_088972407.1, WP_088973335.1, WP_088972439.1, WP_088969151.1, WP_088971035.1, WP_088971054.1, WP_088971422.1, WP_088973086.1, WP_088969134.1, WP_088973670.1, WP_088970877.1, WP_088968764.1, WP_088973381.1, WP_088969735.1, WP_088970786.1, WP_088973071.1, WP_088969742.1, WP_088970966.1, WP_088971040.1, WP_088969025.1, WP_088969122.1, WP_088970962.1, WP_088969035.1, WP_088969543.1, WP_088969684.1, WP_088970315.1, WP_088971197.1, WP_088972946.1, WP_088973260.1, WP_088973546.1, WP_088973775.1, WP_088969420.1, WP_088971448.1, WP_088968878.1, WP_088969832.1, WP_088970470.1, WP_088970915.1, WP_088973797.1, WP_088968799.1, WP_088972757.1, WP_088971899.1, WP_088972734.1, WP_088971150.1, WP_088972209.1, WP_088968848.1, WP_088974010.1, WP_088973153.1, WP_088970096.1, WP_088971195.1, WP_088973685.1, WP_088972672.1, WP_088970167.1, WP_088973378.1, WP_088969031.1, WP_088969667.1, WP_088970434.1, WP_088973433.1, WP_088973434.1, WP_088969736.1, WP_088973594.1, WP_088970281.1, WP_088969759.1, WP_088970953.1